Organism: Mastacembelus armatus. Proteins placed by automatic annotation (unreviewed entries).

Sub-pathway: L-serine from 3-phospho-D-glycerate
Step 1 of 3: phosphoglycerate dehydrogenase (EC 1.1.1.95). Genes: ENSMAMG00000004771.2 (A0A3Q3L0E3)
  (2R)-3-phosphoglycerate + NAD(+) = 3-phosphooxypyruvate + NADH + H(+) [RHEA:12641]
Step 2 of 3: phosphoserine transaminase (EC 2.6.1.52). Genes: ENSMAMG00000007654.2 (A0A3Q3LMU5)
  O-phospho-L-serine + 2-oxoglutarate = 3-phosphooxypyruvate + L-glutamate [RHEA:14329]
  4-(phosphooxy)-L-threonine + 2-oxoglutarate = (R)-3-hydroxy-2-oxo-4-phosphooxybutanoate + L-glutamate [RHEA:16573]
Step 3 of 3: phosphoserine phosphatase (EC 3.1.3.3). Genes: ENSMAMG00000009417.2 (A0A7N8WXI9)
  O-phospho-L-serine + H2O = L-serine + phosphate [RHEA:21208]
  O-phospho-D-serine + H2O = D-serine + phosphate [RHEA:24873]
Step 3 of 3: phosphoserine phosphatase (EC 3.1.3.3). Genes: ENSMAMG00000009417.2 (A0A3Q3LUI4)
  O-phospho-D-serine + H2O = D-serine + phosphate [RHEA:24873]
  O-phospho-L-serine + H2O = L-serine + phosphate [RHEA:21208]

Pathway: L-serine biosynthesis (amino-acid biosynthesis) in Mastacembelus armatus.
